Regulatory network of nutrient accumulation

Organism: Galdieria sulphuraria
Source: Plant Reactome R-GSU-9626305

Inferred computationally, by protein orthology, from the curated rice pathway; names of forms and residue numbers follow that pathway's proteins.

Part of: Seed development
Child pathways:
- Starch biosynthesis

Steps:

Reaction 1: Synthesis of highly branched alpha-glucan
Equation: a 1,4-alpha-D-glucan -> a 1,4-alpha-D-glucan
Compartment: plastid stroma
Catalysed by: Gasu_50970, 1,4-alpha-glucan branching enzyme activity (EC 2.4.1.18)
Where:
  a 1,4-alpha-D-glucan = (1->4)-alpha-D-glucan

Genes (sub-pathways included) (3): Gasu_08170, Gasu_48050, Gasu_50970